16bestgem Fragilariopsis cylindrus: 6-hydroxymethyl-dihydropterin diphosphate biosynthesis IV (Plasmodium)
Organism: Fragilariopsis cylindrus
3 reactions and 4 genes.

1. GTP cyclohydrolase I (GTP-CYCLOHYDRO-I-RXN)
   GTP + H2O → H+ + formate + 7,8-dihydroneopterin 3'-triphosphate  (cytosol)
   Genes: (FRACYDRAFT_145149 and FRACYDRAFT_179413) or (FRACYDRAFT_179413)

2. RXN-18377
   7,8-dihydroneopterin 3'-triphosphate → 6-(hydroxymethyl)-7,8-dihydropterin + glycolaldehyde triphosphate  (cytosol)
   Genes: FRACYDRAFT_143661

3. ATP:2-amino-4-hydroxy-6-hydroxymethyl-7,8-dihydropteridine (H2PTERIDINEPYROPHOSPHOKIN-RXN)
   6-(hydroxymethyl)-7,8-dihydropterin + ATP → H+ + (7,8-dihydropterin-6-yl)methyl diphosphate + AMP  (cytosol)
   Genes: FRACYDRAFT_269865